MapMan bin: Vesicle trafficking > post-Golgi trafficking > coat protein recruiting > ARF-GTPase
Species: Eucalyptus grandis
Database: MapMan bin assignment (PLAZA 5.0)
Identifier: 22.3.2.1
Parent bin: Vesicle trafficking > post-Golgi trafficking > coat protein recruiting

Genes assigned to this bin (9):
LOC104419248, LOC104450346, LOC104437445, LOC104419246, LOC104457360, LOC104457361, Eucgr.G01362, Eucgr.L02942, LOC104456340
